# Coenzyme metabolism > coenzyme A biosynthesis > pantothenate biosynthesis

Organism: Tripterygium wilfordii
Source: MapMan bin assignment (PLAZA 5.0)

Coenzyme metabolism > coenzyme A biosynthesis > pantothenate biosynthesis > ketopantoate hydroxymethyltransferase (1):
- TWI23G0617

Coenzyme metabolism > coenzyme A biosynthesis > pantothenate biosynthesis > pantoate:beta-alanine ligase (1):
TWI75G1873

Identifier: 7.4.1
Parent bin: Coenzyme metabolism > coenzyme A biosynthesis
Child terms with annotated genes: Coenzyme metabolism > coenzyme A biosynthesis > pantothenate biosynthesis > ketopantoate hydroxymethyltransferase (1); Coenzyme metabolism > coenzyme A biosynthesis > pantothenate biosynthesis > pantoate:beta-alanine ligase (1)
